One subsystem of EMBL GEMs Lactobacillus senioris DSM 24302 JCM 17472, a genome-scale metabolic model of Lactobacillus senioris DSM 24302 JCM 17472: 3 reactions and 4 genes.
The model file names no subsystems; reactions are grouped by the subsystem or pathway that their identifiers have in BiGG, VMH, KEGG or MetaCyc, so a group may be only a fragment of its pathway.

reaction | equation | compartment | EC | gene rule | PMID
Murein polymerizing transglycosylase | 2 Undecaprenyl-diphospho-N-acetylmuramoyl-(N-acetylglucosamine)-L-ala-D-glu-meso-2,6-diaminopimeloyl-D-ala-D-ala [cytosol] → 2 H+ [cytosol] + 2 Undecaprenyl diphosphate [cytosol] + Two linked disacharide pentapeptide murein units (uncrosslinked, middle of chain) [periplasm] | several | - | WP_056978016.1 or WP_056978425.1 | -
Murein D,D-carboxypeptidase (murein5p5p) (periplasm) | H2O + Two linked disacharide pentapeptide murein units (uncrosslinked, middle of chain) → D-Alanine + Two linked disacharide pentapeptide and tetrapeptide murein units (uncrosslinked, middle of chain) | periplasm | 3.4.16.4 | WP_056977928.1 or WP_056978693.1 | -
Murein D,D-carboxypeptidase (murein5p4p) (periplasm) | H2O + Two linked disacharide pentapeptide and tetrapeptide murein units (uncrosslinked, middle of chain) → D-Alanine + Two linked disacharide tetrapeptide murein units (uncrosslinked, middle of chain) | periplasm | 3.4.16.4 | WP_056977928.1 or WP_056978693.1 | -

Genes: WP_056977928.1, WP_056978693.1, WP_056978016.1, WP_056978425.1

Subsystem: Murein Biosynthesis